# Protein modification > glycosylation > N-linked glycosylation > dolichol-phosphate-glucose synthase (ALG5)

Organism: Oryza alta
Source: MapMan bin assignment (PLAZA 5.0)

Genes assigned to this bin (2):
- GWHGAZTO027374
- GWHGAZTO077253

Identifier: 18.1.1.3
Parent bin: Protein modification > glycosylation > N-linked glycosylation
